Organism: Methylocella silvestris BL2. Proteins placed by automatic annotation (unreviewed entries).

Sub-pathway: L-leucine from 3-methyl-2-oxobutanoate
Step 1 of 4: 2-isopropylmalate synthase (EC 2.3.3.13). Genes: leuA (Msil_0683, B8EP66)
  3-methyl-2-oxobutanoate + acetyl-CoA + H2O = (2S)-2-isopropylmalate + CoA + H(+) [RHEA:21524]
Step 3 of 4: 3-isopropylmalate dehydrogenase (EC 1.1.1.85). Genes: leuB (Msil_3510, B8ETP7)
  (2R,3S)-3-isopropylmalate + NAD(+) = 4-methyl-2-oxopentanoate + CO2 + NADH [RHEA:32271]
Step 4 of 4: branched-chain-amino-acid transaminase (EC 2.6.1.42). Genes: ilvE (Msil_2509, B8EM45)
  L-leucine + 2-oxoglutarate = 4-methyl-2-oxopentanoate + L-glutamate [RHEA:18321]
  L-valine + 2-oxoglutarate = 3-methyl-2-oxobutanoate + L-glutamate [RHEA:24813]
  L-isoleucine + 2-oxoglutarate = (S)-3-methyl-2-oxopentanoate + L-glutamate [RHEA:24801]

Pathway: L-leucine biosynthesis (amino-acid biosynthesis) in Methylocella silvestris BL2.
